Organism: Achromobacter pulmonis. Proteins placed by automatic annotation (unreviewed entries).

Sub-pathway: 2-hydroxy-3-oxobutyl phosphate from D-ribulose 5-phosphate
Step 1 of 1: 3,4-dihydroxy-2-butanone-4-phosphate synthase (EC 4.1.99.12). Genes: ribB (C1I89_17665, A0A2N8KHB8), ribB (C1I89_11505, A0A2N8KI54), ribBA (LMG26788_01439, A0A6S7CSL1), ribB (LMG26788_05091, A0A6S7EQR6)
  D-ribulose 5-phosphate = (2S)-2-hydroxy-3-oxobutyl phosphate + formate + H(+) [RHEA:18457]

Sub-pathway: 5-amino-6-(D-ribitylamino)uracil from GTP
Step 2 of 4: diaminohydroxyphosphoribosylaminopyrimidine deaminase (EC 3.5.4.26); 5-amino-6-(5-phosphoribosylamino)uracil reductase (EC 1.1.1.193). Genes: ribD (C1I89_29420, A0A2N8KAV5), ribD (LMG26788_04411, A0A6S7EBI7)
  2,5-diamino-6-hydroxy-4-(5-phosphoribosylamino)-pyrimidine + H2O + H(+) = 5-amino-6-(5-phospho-D-ribosylamino)uracil + NH4(+) [RHEA:21868]
  5-amino-6-(5-phospho-D-ribitylamino)uracil + NADP(+) = 5-amino-6-(5-phospho-D-ribosylamino)uracil + NADPH + H(+) [RHEA:17845]

Sub-pathway: riboflavin from 2-hydroxy-3-oxobutyl phosphate and 5-amino-6-(D-ribitylamino)uracil
Step 1 of 2: 6,7-dimethyl-8-ribityllumazine synthase (EC 2.5.1.78). Genes: ribH (C1I89_17660, A0A2N8KHB4), ribH (LMG26788_01440, A0A6S7DPM4)
  (2S)-2-hydroxy-3-oxobutyl phosphate + 5-amino-6-(D-ribitylamino)uracil = 6,7-dimethyl-8-(1-D-ribityl)lumazine + phosphate + 2 H2O + H(+) [RHEA:26152]

Pathway: riboflavin biosynthesis (cofactor biosynthesis) in Achromobacter pulmonis.
